# Protein export - Thermococcus indicus
KEGG pathway tic03060
Organism: Thermococcus indicus (Prokaryotes > Archaea > Methanobacteriota > Thermococcus)
Derived from the reference map by orthology, which does not show that the pathway is active here.
Class: Genetic Information Processing > Folding, sorting and degradation

[Genes]
* secY (FH039_02975): preprotein translocase subunit SecY [K03076]
* FH039_01300: preprotein translocase subunit SecD [K03072]
* FH039_01295: protein translocase subunit SecF [K03074]
* FH039_03165: signal recognition particle protein [K03106; EC 3.6.5.4]
* ffs (FH039_10555): signal recognition particle sRNA [K01983]
* ftsY (FH039_06370): signal recognition particle-docking protein FtsY [K03110]
* FH039_04230: protein translocase SEC61 complex subunit gamma [K07342]
* FH039_11000: signal recognition particle protein Srp19 [K03105]
* FH039_06540: ArsA family ATPase [K01551; EC 7.3.2.7, 7.3.-.-]
* FH039_00105: signal peptidase I [K13280; EC 3.4.21.89]
* FH039_00245: signal peptidase I [K13280; EC 3.4.21.89]
* FH039_02360: signal peptidase I [K13280; EC 3.4.21.89]
